Organism: Shewanella aestuarii. Proteins placed by automatic annotation (unreviewed entries).

Sub-pathway: sirohydrochlorin from precorrin-2
Step 1 of 1: precorrin-2 dehydrogenase (EC 1.3.1.76). Genes: HBH39_11505 (A0A6G9QMH7)
  precorrin-2 + NAD(+) = sirohydrochlorin + NADH + 2 H(+) [RHEA:15613]

Not placed at a step:
Other members. Genes: cobA (HBH39_03470, A0A6G9QIH1), cobA (HBH39_07070, A0A6G9QIQ2)

Pathway: siroheme biosynthesis (porphyrin-containing compound metabolism) in Shewanella aestuarii.
